# Solute transport > channels > AMT family

Organism: Secale cereale
Source: MapMan bin assignment (PLAZA 5.0)

Solute transport > channels > AMT family > ammonium transporter (AMT1) (2):
- GWHGASIY009542
- GWHGASIY032179

Solute transport > channels > AMT family > ammonium transporter (AMT2/3) (7):
GWHGASIY003843, GWHGASIY016527, GWHGASIY016837, GWHGASIY016838, GWHGASIY028177, GWHGASIY028247, GWHGASIY037150

Identifier: 24.3.4
Parent bin: Solute transport > channels
Child terms with annotated genes: Solute transport > channels > AMT family > ammonium transporter (AMT1) (2); Solute transport > channels > AMT family > ammonium transporter (AMT2/3) (7)
